AGORA2 Tetragenococcus koreensis NBRC 106072: Vitamin B6 metabolism
Organism: Tetragenococcus koreensis NBRC 106072
4 reactions and 3 genes.

1. Erythrose 4-phosphate dehydrogenase (E4PD), EC 1.2.1.72
   D-Erythrose 4-phosphate + H2O + NAD+ ⇌ 4-Phospho-D-erythronate + 2 H+ + NADH  (cytosol)
   Genes: Tetragenococcus_koreensis_NBRC_106072__.RAST.CDS.612

2. Pyridoxine biosynthesis glutamine amidotransferase (PLPS), EC 2.4.2.-
   Glyceraldehyde 3-phosphate + L-glutamine + D-ribulose 5-phosphate(2-) → L-glutamate + 3 H2O + H+ + phosphate + Pyridoxal 5-phosphate  (cytosol)

3. O-Phospho-4-hydroxy-L-threonine:2-oxoglutarate aminotransferase (OHPBAT), EC 2.6.1.52
   L-glutamate + 2-Oxo-3-hydroxy-4-phosphobutanoate ⇌ 2-Oxoglutarate + O-Phospho-4-hydroxy-L-threonine  (cytosol)
   Genes: Tetragenococcus_koreensis_NBRC_106072__.RAST.CDS.2105

4. 4-Hydroxy-L-threonine synthase (4HTHRS), EC 4.2.3.1
   H2O + O-Phospho-4-hydroxy-L-threonine → 4-Hydroxy-L-threonine + phosphate  (cytosol)
   Genes: Tetragenococcus_koreensis_NBRC_106072__.RAST.CDS.1046

Genes: Tetragenococcus_koreensis_NBRC_106072__.RAST.CDS.1046, Tetragenococcus_koreensis_NBRC_106072__.RAST.CDS.612, Tetragenococcus_koreensis_NBRC_106072__.RAST.CDS.2105